Glycerophospholipid metabolism in Endobacter medicaginis

Class: Membrane lipid metabolism. Proteins placed by automatic annotation (unreviewed entries).

Member: glycerol-3-phosphate dehydrogenase [NAD(P)(+)] (EC 1.1.1.94); glycerol-3-phosphate dehydrogenase (NAD(+)) (EC 1.1.1.8). Genes: gpsA (FHR90_002219, A0A839UVP1)
  sn-glycerol 3-phosphate + NAD(+) = dihydroxyacetone phosphate + NADH + H(+) [RHEA:11092]
  sn-glycerol 3-phosphate + NADP(+) = dihydroxyacetone phosphate + NADPH + H(+) [RHEA:11096]
